long-chain fatty acid activation

Organism: Prunus avium
Source: SweetcherryCyc enzyme list, placed on PMN pathways by enzyme name (computationally predicted pathway/genome database)

Steps:
1. a long-chain fatty acid + coenzyme A + ATP => a long-chain fatty acyl-CoA + diphosphate + AMP (EC 6.2.1.3; RXN-7904)
   enzyme: Very long-chain acyl-CoA synthetase, encoded by PAV_SC0000700.1_G230.1.MK, PAV_SC0000754.1_G730.1.MK, PAV_SC0000091.1_G340.1.MK, PAV_SC0000157.1_G950.1.MK, PAV_SC0000195.1_G940.1.MK, PAV_SC0001830.1_G130.1.MK, PAV_SC0002344.1_G020.1.MK, PAV_SC0000480.1_G840.1.MK, PAV_SC0000491.1_G450.1.MK, PAV_SC0000002.1_G050.1.BR, PAV_SC0002960.1_G080.1.MK, PAV_SC0000572.1_G030.1.BR, PAV_SC0003169.1_G160.1.MK, PAV_SC0003292.1_G030.1.MK, PAV_SC0000599.1_G090.1.MK

Genes (15): PAV_SC0000700.1_G230.1.MK, PAV_SC0000754.1_G730.1.MK, ACOS5, LACS8, PAV_SC0000195.1_G940.1.MK, PAV_SC0001830.1_G130.1.MK, PAV_SC0002344.1_G020.1.MK, PAV_SC0000480.1_G840.1.MK, PAV_SC0000491.1_G450.1.MK, PAV_SC0000002.1_G050.1.BR, PAV_SC0002960.1_G080.1.MK, PAV_SC0000572.1_G030.1.BR, PAV_SC0003169.1_G160.1.MK, PAV_SC0003292.1_G030.1.MK, AAE3

Identifier: PWY-5143
Synonyms: long-chain acyl-CoA synthetase pathway
Pathway class: Metabolite Activation; Fatty Acid and Lipid Biosynthesis
Evidence in the reference record: experimental

Summary (from the reference record of this pathway):
Acyl-CoA synthetases (ACS) are important in intracellular movements of fatty acids. Intracellular membranes are generally barriers of acyl-CoAs, thus fatty acid transport involves the generation of free fatty acids and subsequent activation to acyl-CoAs after crossing the membrane. Acyl-CoAs are substrates for the biosynthesis of seed storage lipids, membrane lipids, wax, cutin and suberin. In plant cells, ACS activity has been detected in plastids, oil bodies, peroxisomes, mitochondria, and the ER. The Arabidopsis genome has nine functional genes encoding acyl-CoA synthetase[PMID 12177484]. Genetic and biochemical evidence have sorted physiological roles for some of them. The plastidial LACS9 contributes to the activation of de novo synthesized fatty acids during their exporting from the chloroplast[PMID 12177483]. LACS6 and LACS7 are peroxisome-localized and are involved in fatty acids beta-oxidation (fatty acid β-oxidation II (peroxisome)) in the peroxisome[PMID 12366803]. LACS2 is required for cutin biosynthesis (cutin biosynthesis). LACS2 was shown to activate the cutin monomer 16-hydroxypalmitate[PMID 14973169]. The resulted 16-hydroxypalmitoyl-CoA is a substrate for the second hydroxylation to yield another cutin monomer 10,16-dihydroxypalmitate.
